Organism: Rhodobium orientis. Proteins placed by automatic annotation (unreviewed entries).

Sub-pathway: 5-phospho-alpha-D-ribose 1-diphosphate from D-ribose 5-phosphate (route I)
Step 1 of 1: ribose-phosphate diphosphokinase (EC 2.7.6.1). Genes: prs (CH339_00475, A0A327JYJ9)
  D-ribose 5-phosphate + ATP = 5-phospho-alpha-D-ribose 1-diphosphate + AMP + H(+) [RHEA:15609]

Sub-pathway: 5-phospho-alpha-D-ribose 1-diphosphate from D-ribose 5-phosphate (route II)
Step 3 of 3: ribose 1,5-bisphosphate phosphokinase (EC 2.7.4.23). Genes: phnN (CH339_12910, A0A327JU61)
  alpha-D-ribose 1,5-bisphosphate + ATP = 5-phospho-alpha-D-ribose 1-diphosphate + ADP [RHEA:20109]

Pathway: 5-phospho-alpha-D-ribose 1-diphosphate biosynthesis (metabolic intermediate biosynthesis) in Rhodobium orientis.
